Organism: Metapseudomonas resinovorans NBRC 106553. Proteins placed by automatic annotation (unreviewed entries).

Member: 3-hydroxyisobutyrate dehydrogenase (EC 1.1.1.31). Genes: mmsB (PCA10_42930, S6AMG6), mmsB (PCA10_22970, S6BG54)
  3-hydroxy-2-methylpropanoate + NAD(+) = 2-methyl-3-oxopropanoate + NADH + H(+) [RHEA:17681]

Pathway: L-valine degradation (amino-acid degradation) in Metapseudomonas resinovorans NBRC 106553.
